A KEGG organism pathway
Organism: Thalassotalea psychrophila (Prokaryotes > Bacteria > other Gammaproteobacteria > Thalassotalea)
Projected from a reference pathway through KEGG orthologs, so not all of it need apply to this organism.
Only part of this genome's gene assignments is listed here.

## Reaction sequence 1 (genes listed for only part of it)
1. L-Tyrosine <=> 3-(4-Hydroxyphenyl)pyruvate. L-Tyrosine + 2-Oxoglutarate <=> 3-(4-Hydroxyphenyl)pyruvate + L-Glutamate (R00734, EC 2.6.1.1, 2.6.1.9). Catalysed by aspartate aminotransferase: RGQ13_01450; histidinol-phosphate aminotransferase: hisC (RGQ13_12495).
2. 3-(4-Hydroxyphenyl)pyruvate => Homogentisate. 3-(4-Hydroxyphenyl)pyruvate + Oxygen <=> Homogentisate + CO2 (R02521, EC 1.13.11.27). Catalysed by 4-hydroxyphenylpyruvate dioxygenase: hppD (RGQ13_19280).
3. Homogentisate => 4-Maleylacetoacetate. Reaction R02519.
4. 4-Maleylacetoacetate <=> 4-Fumarylacetoacetate (R03181, EC 5.2.1.2). Catalysed by maleylacetoacetate isomerase: maiA (RGQ13_13635).
5. 4-Fumarylacetoacetate => Acetoacetate + Fumarate. Acetoacetate + Fumarate <=> 4-Fumarylacetoacetate + H2O (R01364, EC 3.7.1.2). Catalysed by fumarylacetoacetate (FAA) hydrolase: RGQ13_19270.

## Further reactions
4-Hydroxyphenylacetate => 3,4-Dihydroxyphenylacetate. 4-Hydroxyphenylacetate + Oxygen + NADH + H+ <=> 3,4-Dihydroxyphenylacetate + NAD+ + H2O (R02698, EC 1.14.14.9). Catalysed by 4-hydroxyphenylacetate 3-hydroxylase, reductase component: RGQ13_19205.
Succinate semialdehyde => Succinate. Succinate semialdehyde + NAD+ + H2O <=> Succinate + NADH + H+ (R00713, EC 1.2.1.16). Catalysed by succinate-semialdehyde dehydrogenase / glutarate-semialdehyde dehydrogenase: RGQ13_18365.
Succinate semialdehyde => Succinate. Succinate semialdehyde + NADP+ + H2O <=> Succinate + NADPH + H+ (R00714, EC 1.2.1.16, 1.2.1.79). Catalysed by succinate-semialdehyde dehydrogenase / glutarate-semialdehyde dehydrogenase: RGQ13_18365.
3,4-Dihydroxyphenylethyleneglycol <=> 3,4-Dihydroxymandelaldehyde. 3,4-Dihydroxyphenylethyleneglycol + NAD+ <=> 3,4-Dihydroxymandelaldehyde + NADH + H+ (R04880, EC 1.1.1.1). Catalysed by S-(hydroxymethyl)glutathione dehydrogenase / alcohol dehydrogenase: RGQ13_05215.

The pathway described above: Tyrosine metabolism - Thalassotalea psychrophila
KEGG pathway tpsy00350
Class: Metabolism > Amino acid metabolism
